Isoprenoid biosynthesis in Polynucleobacter asymbioticus QLW-P1DMWA-1

Genome GCF_000016345.1 (Betaproteobacteria); 10 of 18 orthologous groups present.

- GpsA, Glycerol-3-phosphate dehydrogenase (COG0240; EC 1.1.1.94): PNUC_RS10075 (WP_011903779.1, 340 aa)
  (1) sn-glycerol 3-phosphate + NAD(+) = dihydroxyacetone phosphate + NADH + H(+). (2) sn-glycerol 3-phosphate + NADP(+) = dihydroxyacetone phosphate + NADPH + H(+)
- Idi, Isopentenyldiphosphate isomerase (COG1443; EC 5.3.3.2): PNUC_RS04670 (WP_011902738.1, 277 aa)
  isopentenyl diphosphate = dimethylallyl diphosphate
- LldD, Isopentenyl-diphosphate delta-isomerase (COG1304; EC 5.3.3.2): PNUC_RS07180 (WP_011903210.1, 381 aa)
  isopentenyl diphosphate = dimethylallyl diphosphate
- Dxr, 1-deoxy-D-xylulose 5-phosphate reductoisomerase (COG0743; EC 1.1.1.267): PNUC_RS07560 (WP_048812276.1, 392 aa)
  2-C-methyl-D-erythritol 4-phosphate + NADP(+) = 1-deoxy-D-xylulose 5-phosphate + NADPH + H(+)
- IspA, Geranylgeranyl pyrophosphate synthase (COG0142; EC 2.5.1.10): PNUC_RS01035 (WP_011902039.1, 334 aa), PNUC_RS08870 (WP_223245990.1, 293 aa)
  isopentenyl diphosphate + (2E)-geranyl diphosphate = (2E,6E)-farnesyl diphosphate + diphosphate
- IspD, 2-C-methyl-D-erythritol 4-phosphate cytidylyltransferase (COG1211; EC 2.7.7.60): PNUC_RS04840 (WP_011902771.1, 250 aa)
  2-C-methyl-D-erythritol 4-phosphate + CTP + H(+) = 4-CDP-2-C-methyl-D-erythritol + diphosphate
- IspE, 4-diphosphocytidyl-2-C-methyl-D-erythritol 2-phosphate synthase (COG1947; EC 2.7.1.148): PNUC_RS09945 (WP_011903754.1, 294 aa)
  4-CDP-2-C-methyl-D-erythritol + ATP = 4-CDP-2-C-methyl-D-erythritol 2-phosphate + ADP + H(+)
- IspF, 2-C-methyl-D-erythritol 2,4-cyclodiphosphate synthase (COG0245; EC 4.6.1.12): PNUC_RS04845 (WP_011902772.1, 167 aa)
  4-CDP-2-C-methyl-D-erythritol 2-phosphate = 2-C-methyl-D-erythritol 2,4-cyclic diphosphate + CMP
- IspG, 4-hydroxy-3-methylbut-2-enyl diphosphate synthase IspG/GcpE (COG0821; EC 1.17.7.1;EC 1.17.7.3): PNUC_RS06770 (WP_011903130.1, 423 aa)
  (2E)-4-hydroxy-3-methylbut-2-enyl diphosphate + 2 oxidized [2Fe-2S]-[ferredoxin] + H2O = 2-C-methyl-D-erythritol 2,4-cyclic diphosphate + 2 reduced [2Fe-2S]-[ferredoxin] + H(+); (2E)-4-hydroxy-3-methylbut-2-enyl diphosphate + oxidized [flavodoxin] + H2O + 2 H(+) = 2-C-methyl-D-erythritol 2,4-cyclic diphosphate + reduced [flavodoxin]
- IspH, 4-Hydroxy-3-methylbut-2-enyl diphosphate reductase IspH (COG0761; EC 1.17.7.4): PNUC_RS09000 (WP_011903567.1, 311 aa)
  (1) isopentenyl diphosphate + 2 oxidized [2Fe-2S]-[ferredoxin] + H2O = (2E)-4-hydroxy-3-methylbut-2-enyl diphosphate + 2 reduced [2Fe-2S]-[ferredoxin] + 2 H(+). (2) dimethylallyl diphosphate + 2 oxidized [2Fe-2S]-[ferredoxin] + H2O = (2E)-4-hydroxy-3-methylbut-2-enyl diphosphate + 2 reduced [2Fe-2S]-[ferredoxin] + 2 H(+)
Not found in this genome: GlpA (COG0578), DAK1 (COG2376), GldA (COG0371), PksG (COG3425), HMG1 (COG1257), ERG12 (COG1577), ERG8 (COG3890), MVD1 (COG3407)
